Target: Snx32
Organism: Rattus norvegicus (translated from human by orthology)
Identifier: A0A8I6ARA2

Regulation collected from pathway and interaction resources:
- A0A0G2JSI8 regulates transcription of Snx32 [HTRIdb; PMID 20610535]
- Foxp3 regulates transcription of Snx32 [HTRIdb; PMID 20554955]
- Nr1i2 (Nuclear receptor subfamily 1 group I member 2) induces transcription of Snx32 [HTRI, HTRIdb, DoRothEA confidence D; PMID 19129222]
- Binding partners, no direction known: Snx1 [HINT, HuRI, IntAct; PMID 33961781, 21516116, 25416956, 32296183]; Snx2 [HINT, HuRI, IntAct; PMID 33961781, 32296183]